# Oceanotoga sp. DSM 15011

Carbohydrate-active enzymes of this genome, by CAZy family (locus or protein name [GenBank protein]).
Taxonomy ID: 2984951
Lineage: cellular organisms; Bacteria; Thermotogati; Thermotogota; Thermotogae; Petrotogales; Petrotogaceae; Oceanotoga; unclassified Oceanotoga
Glycoside Hydrolases (GH) in 40 proteins; GlycosylTransferases (GT) in 26 proteins; Carbohydrate Esterases (CE) in 1 proteins; Carbohydrate-Binding Modules (CBM) in 11 proteins

GH1
  OF820_05950 [UYP01229.1]
  OF820_03285 [UYP00715.1]
  OF820_10395 (AscB) [UYO99477.1]
  OF820_07500 [UYO98918.1]
  OF820_04105 (BgaS) [UYP00872.1]
  OF820_07565 [UYO98931.1]
GH2
  OF820_07975 [UYO99012.1]
GH3
  OF820_09585 (NagZ) [UYO99316.1]
GH13
  OF820_05145 [UYP01072.1]
  OF820_01475 [UYP00365.1]
  OF820_13045 [UYO99959.1]
  OF820_03555 [UYP00764.1]
  OF820_02475 [UYP00558.1]
  OF820_05360 [UYP01112.1]
  OF820_08230 [UYO99062.1]
GH23
  OF820_01725 [UYP00411.1]
  OF820_05365 [UYP01113.1]
GH31
  OF820_07430 [UYO98904.1]
GH36
  OF820_07525 [UYO98923.1]
GH38
  OF820_08640 [UYO99141.1]
  OF820_07735 [UYO98964.1]
  OF820_09100 [UYO99220.1]
GH57
  OF820_11605 [UYO99690.1]
GH65
  OF820_09475 [UYO99294.1]
  OF820_10590 [UYO99515.1]
GH73
  OF820_03610 [UYP00775.1]
GH84
  OF820_08225 [UYO99061.1]
  OF820_10515 [UYO99500.1]
GH85+CBM32+CBM32+CBM32
  OF820_09140 [UYO99228.1]
GH94
  OF820_07470 [UYO98912.1]
GH130
  OF820_09095 [UYO99219.1]
  OF820_08935 [UYO99195.1]
GH133
  OF820_02260 [UYP00516.1]
GH144+CBM9
  OF820_07480 [UYO98914.1]
GH170
  OF820_06015 [UYP01240.1]
  OF820_09090 [UYO99218.1]
GH171
  OF820_09580 [UYO99315.1]
GT2
  OF820_04295 [UYP00909.1]
  OF820_12165 [UYO99794.1]
  OF820_08740 (fragment) [UYP01436.1]
  OF820_08735 (fragment) [UYO99160.1]
  OF820_07090 [UYO98838.1]
  OF820_08855 [UYO99181.1]
GT4
  OF820_04350 (fragment) [UYP00919.1]
  OF820_08825 [UYO99175.1]
  OF820_04360 [UYP00921.1]
  OF820_11440 [UYO99664.1]
  OF820_08930 [UYO99194.1]
  OF820_03360 [UYP00729.1]
  OF820_08830 [UYO99176.1]
  OF820_03370 [UYP00731.1]
  OF820_02450 [UYP00553.1]
  OF820_08805 [UYO99172.1]
GT5
  OF820_11425 [UYO99661.1]
GT26
  OF820_13010 [UYO99952.1]
GT28
  OF820_05230 [UYP01089.1]
GT35
  OF820_01260 (GlgP) (fragment) [UYP01420.1]
  OF820_01265 (fragment) [UYP00324.1]
GT51
  OF820_12360 [UYO99831.1]
GT104
  OF820_04380 (EarP) [UYP00925.1]
GT119
  OF820_05225 [UYP01088.1]
  OF820_01705 [UYP00407.1]
GT121
  OF820_00755 [UYP00227.1]
CE9
  OF820_09605 (NagA) [UYO99320.1]
CBM41+CBM48+GH13
  OF820_06500 [UYP01334.1]
CBM48+GH13
  OF820_02370 (GlgX) [UYP00538.1]
  OF820_04140 (GlgB) [UYP00879.1]
CBM50
  OF820_02765 [UYP00615.1]
  OF820_11635 [UYO99696.1]
  OF820_13060 [UYO99962.1]
  OF820_00730 [UYP00222.1]
  OF820_12130 [UYO99787.1]